A KEGG organism pathway
Organism: Cynoglossus semilaevis (tongue sole) (Eukaryotes > Animals > Fishes > other Teleostei)
Derived from the reference map by orthology, which does not show that the pathway is active here.

## Reactions
* Phenylpyruvate <=> L-Phenylalanine. L-Phenylalanine + 2-Oxoglutarate <=> Phenylpyruvate + L-Glutamate (R00694, EC 2.6.1.1, 2.6.1.5). Catalysed by tyrosine aminotransferase: tat (103379743); aspartate aminotransferase, cytoplasmic: 103383201, got1 (103387296), got1l1 (103398149); aspartate aminotransferase, mitochondrial: got2 (103378881).
* 3-(4-Hydroxyphenyl)pyruvate <=> L-Tyrosine. L-Tyrosine + 2-Oxoglutarate <=> 3-(4-Hydroxyphenyl)pyruvate + L-Glutamate (R00734, EC 2.6.1.1, 2.6.1.5). Catalysed by tyrosine aminotransferase: tat; aspartate aminotransferase, cytoplasmic: 103383201, got1, got1l1; aspartate aminotransferase, mitochondrial: got2.
* L-Phenylalanine => Phenylpyruvate. L-Phenylalanine + H2O + Oxygen <=> Phenylpyruvate + Ammonia + Hydrogen peroxide (R00689, EC 1.4.3.2). Catalysed by L-amino-acid oxidase: il4i1 (103377764).
* L-Phenylalanine => L-Tyrosine. Tetrahydrobiopterin + L-Phenylalanine + Oxygen <=> Dihydrobiopterin + L-Tyrosine + H2O (R01795, EC 1.14.16.1). Catalysed by phenylalanine-4-hydroxylase: pah (103382571).
* L-Tyrosine => 3-(4-Hydroxyphenyl)pyruvate. L-Tyrosine + H2O + Oxygen <=> 3-(4-Hydroxyphenyl)pyruvate + Ammonia + Hydrogen peroxide (R00729, EC 1.4.3.2). Catalysed by L-amino-acid oxidase: il4i1.

## Compounds on the reference map, across all species
Phosphoenolpyruvate; L-Tryptophan; L-Phenylalanine; L-Tyrosine; Anthranilate; 5-Phospho-alpha-D-ribose 1-diphosphate; Phenylpyruvate; 3,4-Dihydroxybenzoate; Chorismate; Prephenate; D-Erythrose 4-phosphate; Quinate; D-Fructose 1,6-bisphosphate; L-Aspartate 4-semialdehyde; Indole; Shikimate; 3-Hydroxybenzoate; L-Arogenate; 3-Dehydroquinate; D-Fructose 1-phosphate; 3-(4-Hydroxyphenyl)pyruvate; 5-O-(1-Carboxyvinyl)-3-phosphoshikimate; 1-(2-Carboxyphenylamino)-1-deoxy-D-ribulose 5-phosphate; 3-Dehydroshikimate; Shikimate 3-phosphate; Indoleglycerol phosphate; N-(5-Phospho-D-ribosyl)anthranilate; 2-Dehydro-3-deoxy-D-arabino-heptonate 7-phosphate; 6-Deoxy-5-ketofructose 1-phosphate; 2-Amino-3,7-dideoxy-D-threo-hept-6-ulosonic acid; L-Homophenylalanine; 2-Oxo-4-phenylbutyric acid; 2-Benzylmalic acid; 3-Benzylmalic acid; (4R,5R)-4,5-Dihydroxycyclohexa-1(6),2-diene-1-carboxylate

Name of this pathway: Phenylalanine, tyrosine and tryptophan biosynthesis - Cynoglossus semilaevis (tongue sole)
KEGG pathway csem00400
Class: Metabolism > Amino acid metabolism

## Related pathways
* Glycolysis / Gluconeogenesis; Pentose phosphate pathway; Ubiquinone and other terpenoid-quinone biosynthesis; Tyrosine metabolism; Phenylalanine metabolism; Tryptophan metabolism; Folate biosynthesis
